# Lipid metabolism > glycerolipid biosynthesis > phosphatidylcholine > phospho-base N-methyltransferase

Organism: Lonicera japonica
Source: MapMan bin assignment (PLAZA 5.0)

Genes assigned to this bin (1):
- Lj5A157T57

Identifier: 5.2.5.1
Parent bin: Lipid metabolism > glycerolipid biosynthesis > phosphatidylcholine
